Organism: Pontivivens marinum. Proteins placed by automatic annotation (unreviewed entries).

Sub-pathway: UDP-alpha-D-glucuronate from UDP-alpha-D-glucose
Step 1 of 1: UDP-glucose 6-dehydrogenase (EC 1.1.1.22). Genes: SAMN06273572_11129 (A0A2C9CW58)
  UDP-alpha-D-glucose + 2 NAD(+) + H2O = UDP-alpha-D-glucuronate + 2 NADH + 3 H(+) [RHEA:23596]

Pathway: UDP-alpha-D-glucuronate biosynthesis (nucleotide-sugar biosynthesis) in Pontivivens marinum.
